Organism: Cenchrus purpureus
Source: MapMan bin assignment (PLAZA 5.0)

Genes assigned to this bin (2):
- GWHGAORA043177
- GWHGAORA000432

MapMan bin: RNA biosynthesis > RNA polymerase II-dependent transcription > transcription co-activation > MEDIATOR complex > other components > component MED34
Identifier: 15.3.4.4.5.3
Parent bin: RNA biosynthesis > RNA polymerase II-dependent transcription > transcription co-activation > MEDIATOR complex > other components
